A KEGG organism pathway
Organism: Kwoniella shandongensis (Eukaryotes > Fungi > Basidiomycetes > Tremellomycetes)
Derived from the reference map by orthology, which does not show that the pathway is active here.
Only part of this genome's gene assignments is listed here.

Reactions:
UDP-glucose => UDP-glucuronate. UDP-glucose + H2O + 2 NAD+ <=> UDP-glucuronate + 2 NADH + 2 H+ (R00286, EC 1.1.1.22). Catalysed by UDPglucose 6-dehydrogenase: CI109_104923 (43591582).
D-Mannose 1-phosphate <=> GDP-mannose. GTP + D-Mannose 1-phosphate <=> Diphosphate + GDP-mannose (R00885, EC 2.7.7.13). Catalysed by mannose-1-phosphate guanylyltransferase: CI109_103597 (43586012), CI109_105240 (43587384).
Ferricytochrome b5 => Ferrocytochrome b5. NADH + 2 Ferricytochrome b5 <=> NAD+ + 2 Ferrocytochrome b5 + H+ (R00100, EC 1.6.2.2). Catalysed by cytochrome-b5 reductase: CI109_101338 (43590578), CI109_105368 (43591626).
D-Glucose 1-phosphate <=> UDP-glucose. UTP + D-Glucose 1-phosphate <=> Diphosphate + UDP-glucose (R00289, EC 2.7.7.9). Catalysed by UTP--glucose-1-phosphate uridylyltransferase: CI109_102359 (43588621).
N-Acetyl-alpha-D-glucosamine 1-phosphate => UDP-N-acetyl-alpha-D-glucosamine. UTP + N-Acetyl-alpha-D-glucosamine 1-phosphate <=> Diphosphate + UDP-N-acetyl-alpha-D-glucosamine (R00416, EC 2.7.7.23). Catalysed by UDP-N-acetylglucosamine/UDP-N-acetylgalactosamine diphosphorylase: CI109_105800 (43588437).

This pathway is O-Antigen nucleotide sugar biosynthesis - Kwoniella shandongensis.
KEGG pathway ksn00541
Class: Metabolism > Glycan biosynthesis and metabolism
